Coenzyme A biosynthesis in Limibacillus halophilus

Class: Cofactor biosynthesis. Proteins placed by automatic annotation (unreviewed entries).

Sub-pathway: CoA from (R)-pantothenate
Step 1 of 5: pantothenate kinase (EC 2.7.1.33). Genes: coaX (FHR98_002161, A0A839SXW6)
  (R)-pantothenate + ATP = (R)-4'-phosphopantothenate + ADP + H(+) [RHEA:16373]
Step 3 of 5: phosphopantothenoylcysteine decarboxylase (EC 4.1.1.36); phosphopantothenate--cysteine ligase (CTP) (EC 6.3.2.5). Genes: coaBC (FHR98_001551, A0A839SS18)
  N-[(R)-4-phosphopantothenoyl]-L-cysteine + H(+) = (R)-4'-phosphopantetheine + CO2 [RHEA:16793]
  (R)-4'-phosphopantothenate + L-cysteine + CTP = N-[(R)-4-phosphopantothenoyl]-L-cysteine + CMP + diphosphate + H(+) [RHEA:19397]
Step 4 of 5: pantetheine-phosphate adenylyltransferase (EC 2.7.7.3). Genes: coaD (FHR98_001861, A0A839SV33)
  (R)-4'-phosphopantetheine + ATP + H(+) = 3'-dephospho-CoA + diphosphate [RHEA:19801]
Step 5 of 5: dephospho-CoA kinase (EC 2.7.1.24). Genes: coaE (FHR98_000306, A0A839SMJ0)
  3'-dephospho-CoA + ATP = ADP + CoA + H(+) [RHEA:18245]
